L-isoleucine biosynthesis in Xylanibacter rarus

Class: Amino-acid biosynthesis. Proteins placed by automatic annotation (unreviewed entries).

Sub-pathway: L-isoleucine from 2-oxobutanoate
Step 1 of 4: acetolactate synthase (EC 2.2.1.6). Genes: ACU52_02970 (A0A8E1QZ17), ACU52_02965 (A0A8E1R128)
  2 pyruvate + H(+) = (2S)-2-acetolactate + CO2 [RHEA:25249]
Step 3 of 4: dihydroxy-acid dehydratase (EC 4.2.1.9). Genes: ilvD (ACU52_02960, A0A8E1QYV4)
  (2R)-2,3-dihydroxy-3-methylbutanoate = 3-methyl-2-oxobutanoate + H2O [RHEA:24809]
  (2R,3R)-2,3-dihydroxy-3-methylpentanoate = (S)-3-methyl-2-oxopentanoate + H2O [RHEA:27694]
Step 4 of 4: branched-chain-amino-acid transaminase (EC 2.6.1.42). Genes: ACU52_01585 (A0A8E1QZU9)
  L-isoleucine + 2-oxoglutarate = (S)-3-methyl-2-oxopentanoate + L-glutamate [RHEA:24801]
  L-leucine + 2-oxoglutarate = 4-methyl-2-oxopentanoate + L-glutamate [RHEA:18321]
  L-valine + 2-oxoglutarate = 3-methyl-2-oxobutanoate + L-glutamate [RHEA:24813]

Not placed at a step:
Other members. Genes: ACU52_02980 (A0A8E1QZ14)
